Organism: Quisquiliibacterium transsilvanicum. Proteins placed by automatic annotation (unreviewed entries).

Member: D-alanine--D-alanine ligase (EC 6.3.2.4). Genes: ddl (HNQ70_001782, A0A7W8HGR1)
  2 D-alanine + ATP = D-alanyl-D-alanine + ADP + phosphate + H(+) [RHEA:11224]
Member: UDP-N-acetylmuramate dehydrogenase (EC 1.3.1.98). Genes: murB (HNQ70_002463, A0A7W8HI20)
  UDP-N-acetyl-alpha-D-muramate + NADP(+) = UDP-N-acetyl-3-O-(1-carboxyvinyl)-alpha-D-glucosamine + NADPH + H(+) [RHEA:12248]
Member: glutamate racemase (EC 5.1.1.3). Genes: murI (HNQ70_003770, A0A7W8HKG2)
  L-glutamate = D-glutamate [RHEA:12813]
Member: UDP-N-acetylmuramoyl-L-alanine--D-glutamate ligase (EC 6.3.2.9). Genes: murD (HNQ70_001786, A0A7W8HI05)
  UDP-N-acetyl-alpha-D-muramoyl-L-alanine + D-glutamate + ATP = UDP-N-acetyl-alpha-D-muramoyl-L-alanyl-D-glutamate + ADP + phosphate + H(+) [RHEA:16429]
Member: UDP-N-acetylglucosamine 1-carboxyvinyltransferase (EC 2.5.1.7). Genes: murA (HNQ70_003106, A0A7W8HJG9)
  phosphoenolpyruvate + UDP-N-acetyl-alpha-D-glucosamine = UDP-N-acetyl-3-O-(1-carboxyvinyl)-alpha-D-glucosamine + phosphate [RHEA:18681]
Member: UDP-N-acetylmuramate--L-alanine ligase (EC 6.3.2.8). Genes: murC (HNQ70_001783, A0A7W8HH18)
  UDP-N-acetyl-alpha-D-muramate + L-alanine + ATP = UDP-N-acetyl-alpha-D-muramoyl-L-alanine + ADP + phosphate + H(+) [RHEA:23372]
Member: UDP-N-acetylmuramoyl-L-alanyl-D-glutamate--2,6-diaminopimelate ligase (EC 6.3.2.13). Genes: murE (HNQ70_001789, A0A7W8HGR3)
  UDP-N-acetyl-alpha-D-muramoyl-L-alanyl-D-glutamate + meso-2,6-diaminopimelate + ATP = UDP-N-acetyl-alpha-D-muramoyl-L-alanyl-gamma-D-glutamyl-meso-2,6-diaminopimelate + ADP + phosphate + H(+) [RHEA:23676]
Member: peptidoglycan glycosyltransferase (EC 2.4.99.28). Genes: ftsW (HNQ70_001785, A0A7W8HGW8), HNQ70_001863 (A0A7W8HIF1), mrdB (HNQ70_003381, A0A7W8HLJ7), mtgA (HNQ70_001629, A0A7W8M923)
  [GlcNAc-(1->4)-Mur2Ac(oyl-L-Ala-gamma-D-Glu-L-Lys-D-Ala-D-Ala)](n)-di-trans,octa-cis-undecaprenyl diphosphate + beta-D-GlcNAc-(1->4)-Mur2Ac(oyl-L-Ala-gamma-D-Glu-L-Lys-D-Ala-D-Ala)-di-trans,octa-cis-undecaprenyl diphosphate = [GlcNAc-(1->4)-Mur2Ac(oyl-L-Ala-gamma-D-Glu-L-Lys-D-Ala-D-Ala)](n+1)-di-trans,octa-cis-undecaprenyl diphosphate + di-trans,octa-cis-undecaprenyl diphosphate + H(+) [RHEA:23708]
Member: UDP-N-acetylmuramoyl-tripeptide--D-alanyl-D-alanine ligase (EC 6.3.2.10). Genes: murF (HNQ70_001788, A0A7W8HI99)
  D-alanyl-D-alanine + UDP-N-acetyl-alpha-D-muramoyl-L-alanyl-gamma-D-glutamyl-meso-2,6-diaminopimelate + ATP = UDP-N-acetyl-alpha-D-muramoyl-L-alanyl-gamma-D-glutamyl-meso-2,6-diaminopimeloyl-D-alanyl-D-alanine + ADP + phosphate + H(+) [RHEA:28374]
Member: phospho-N-acetylmuramoyl-pentapeptide-transferase (EC 2.7.8.13). Genes: mraY (HNQ70_001787, A0A7W8HH66)
  UDP-N-acetyl-alpha-D-muramoyl-L-alanyl-gamma-D-glutamyl-meso-2,6-diaminopimeloyl-D-alanyl-D-alanine + di-trans,octa-cis-undecaprenyl phosphate = di-trans,octa-cis-undecaprenyl diphospho-N-acetyl-alpha-D-muramoyl-L-alanyl-D-glutamyl-meso-2,6-diaminopimeloyl-D-alanyl-D-alanine + UMP [RHEA:28386]
Member: undecaprenyldiphospho-muramoylpentapeptide beta-N-acetylglucosaminyltransferase (EC 2.4.1.227). Genes: murG (HNQ70_001784, A0A7W8HGR9)
  di-trans,octa-cis-undecaprenyl diphospho-N-acetyl-alpha-D-muramoyl-L-alanyl-D-glutamyl-meso-2,6-diaminopimeloyl-D-alanyl-D-alanine + UDP-N-acetyl-alpha-D-glucosamine = di-trans,octa-cis-undecaprenyl diphospho-[N-acetyl-alpha-D-glucosaminyl-(1->4)]-N-acetyl-alpha-D-muramoyl-L-alanyl-D-glutamyl-meso-2,6-diaminopimeloyl-D-alanyl-D-alanine + UDP + H(+) [RHEA:31227]
Other members. Genes: murJ (HNQ70_000727, A0A7W8HF39), HNQ70_001653 (A0A7W8HHZ6), HNQ70_002521 (A0A7W8HJQ8), mrdA (HNQ70_003380, A0A7W8HK31), ftsI (HNQ70_001790, A0A7W8M8Z0)

Pathway: peptidoglycan biosynthesis (cell wall biogenesis) in Quisquiliibacterium transsilvanicum.
